MapMan bin: Protein homeostasis > proteolysis > metallopeptidase activities > carboxypeptidase activities
Species: Prasinoderma coloniale
Database: MapMan bin assignment (PLAZA 5.0)
Identifier: 19.4.5.7
Parent bin: Protein homeostasis > proteolysis > metallopeptidase activities
Child terms with annotated genes: Protein homeostasis > proteolysis > metallopeptidase activities > carboxypeptidase activities > M14-class carboxypeptidase (2); Protein homeostasis > proteolysis > metallopeptidase activities > carboxypeptidase activities > M14-class carboxypeptidase (SOL) (1); Protein homeostasis > proteolysis > metallopeptidase activities > carboxypeptidase activities > M28-class carboxypeptidase (1)

Protein homeostasis > proteolysis > metallopeptidase activities > carboxypeptidase activities > M14-class carboxypeptidase (2):
PRCOL_00005708, PRCOL_00006814

Protein homeostasis > proteolysis > metallopeptidase activities > carboxypeptidase activities > M14-class carboxypeptidase (SOL) (1):
- PRCOL_00005633

Protein homeostasis > proteolysis > metallopeptidase activities > carboxypeptidase activities > M28-class carboxypeptidase (1):
PRCOL_00002212
